One subsystem of EMBL GEMs Actinomyces liubingyangii VUL4 1, a genome-scale metabolic model of Actinomyces liubingyangii VUL4 1: 5 reactions and 8 genes.
The model file names no subsystems; reactions are grouped by the subsystem or pathway that their identifiers have in BiGG, VMH, KEGG or MetaCyc, so a group may be only a fragment of its pathway.

1. Oxoglutarate dehydrogenase (dihydrolipoamide S-succinyltransferase), EC 2.3.1.61
   CoA + S Succinyldihydrolipoamide -> Succinyl-CoA + Dihydrolipoamide  (cytosol)
   Genes: WP_073713378.1

2. Succinyl-CoA synthetase (ADP-forming), EC 6.2.1.5
   ATP + CoA + Succinate <-> ADP + Phosphate + Succinyl-CoA  (cytosol)
   Genes: WP_073709740.1 and WP_073713785.1

3. Fumarase, EC 4.2.1.2
   Fumarate + H2O <-> L-Malate  (cytosol)
   Genes: WP_073708657.1

4. Malate dehydrogenase, EC 1.1.1.37
   L-Malate + NAD+ <-> H+ + NADH + Oxaloacetate  (cytosol)
   Genes: WP_073708938.1 or WP_073709745.1

5. 2 oxoglutarate decarboxylase, EC 4.1.1.71
   2-Oxoglutarate + H+ -> CO2 + Succinic semialdehyde  (cytosol)
   Genes: WP_073713606.1 or WP_083563244.1

Genes: WP_073713378.1, WP_073708657.1, WP_073708938.1, WP_073709745.1, WP_073713606.1, WP_083563244.1, WP_073709740.1, WP_073713785.1

Subsystem: Citric Acid Cycle